Il16
Organism: Rattus norvegicus

Receptors in cell-cell communication lists:
- Cd4 (T-cell surface glycoprotein CD4): listed by ConnectomeDB2025; inferred from the human pair; PMID 10479680, 1851800
- Cd9 (CD9 antigen): listed by ConnectomeDB2025; inferred from the human pair; PMID 16144798, 29884309